L-lysine biosynthesis via AAA pathway in Ardenticatena maritima

Class: Amino-acid biosynthesis. Proteins placed by automatic annotation (unreviewed entries).

Sub-pathway: L-alpha-aminoadipate from 2-oxoglutarate
Step 1 of 5: homocitrate synthase (EC 2.3.3.14). Genes: ARMA_2461 (A0A0M9UDG9)
  acetyl-CoA + 2-oxoglutarate + H2O = (2R)-homocitrate + CoA + H(+) [RHEA:12929]

Sub-pathway: L-lysine from L-alpha-aminoadipate (Thermus route)
Step 2 of 5: [amino-group carrier protein]-L-2-aminoadipate 6-kinase (EC 2.7.2.17). Genes: lysZ (ARMA_2458, A0A0M8K8P5)
  [amino-group carrier protein]-C-terminal-N-(1,4-dicarboxybutan-1-yl)-L-glutamine + ATP = [amino-group carrier protein]-C-terminal-N-(1-carboxy-5-phosphooxy-5-oxopentan-1-yl)-L-glutamine + ADP [RHEA:41944]
Step 3 of 5: [amino-group carrier protein]-6-phospho-L-2-aminoadipate reductase (EC 1.2.1.103). Genes: lysY (ARMA_2457, A0A0N0RFS3)
  [amino-group carrier protein]-C-terminal-N-(1-carboxy-5-oxopentan-1-yl)-L-glutamine + phosphate + NADP(+) = [amino-group carrier protein]-C-terminal-N-(1-carboxy-5-phosphooxy-5-oxopentan-1-yl)-L-glutamine + NADPH + H(+) [RHEA:41948]
Step 4 of 5: [amino group carrier protein]-gamma-(L-lysyl)-L-glutamate aminotransferase (EC 2.6.1.118). Genes: lysJ (ARMA_2459, A0A0M8KB63)
  [amino-group carrier protein]-C-terminal-gamma-(L-lysyl)-L-glutamate + 2-oxoglutarate = [amino-group carrier protein]-C-terminal-N-(1-carboxy-5-oxopentan-1-yl)-L-glutamine + L-glutamate [RHEA:41952]
Step 5 of 5: [amino group carrier protein]-lysine hydrolase (EC 3.5.1.130). Genes: argE1 (ARMA_2460, A0A0M9UDI3)
  [amino-group carrier protein]-C-terminal-gamma-(L-lysyl)-L-glutamate + H2O = [amino-group carrier protein]-C-terminal-L-glutamate + L-lysine [RHEA:48684]
